Target: Slc2a7
Organism: Rattus norvegicus (translated from human by orthology)
Evidence: text mining, prediction, high-throughput screens or automatic expansion of pathway diagrams; not curated as such by hand
Identifier: F1M868

Text-mined or predicted regulation:
- Transcription factors without a cited paper, each regulates transcription of Slc2a7: A0A8I5ZMQ8, Egr1, Foxp1, Tfap2c [PAZAR, DoRothEA confidence D]